Organism: Urocitellus parryii. Proteins placed by automatic annotation (unreviewed entries).

Sub-pathway: CTP from UDP
Step 2 of 2: CTP synthase (glutamine hydrolyzing) (EC 6.3.4.2). Genes: CTPS1 (A0A8D2HP45), CTPS2 (A0A8D2HPF9)
  UTP + L-glutamine + ATP + H2O = CTP + L-glutamate + ADP + phosphate + 2 H(+) [RHEA:26426]

Pathway: CTP biosynthesis via de novo pathway (pyrimidine metabolism) in Urocitellus parryii.
